Organism: Glycine soja. Proteins placed by automatic annotation (unreviewed entries).

Other members. Genes: D0Y65_043732 (A0A0B2PW73), D0Y65_043009 (A0A445GFN0), D0Y65_019493 (A0A445J9A3), D0Y65_013086 (A0A445KSA6), D0Y65_003155 (A0A445LKB7), D0Y65_000081 (A0A445LX57)

Pathway: sphingolipid metabolism (lipid metabolism) in Glycine soja.
